Membrane Metabolism in Leptolyngbya ohadii IS1
Subsystem of EMBL GEMs Leptolyngbya ohadii IS1, a genome-scale metabolic model of Leptolyngbya ohadii IS1. It holds 11 reactions and 3 genes.
The model file names no subsystems; reactions are grouped by the subsystem or pathway that their identifiers have in BiGG, VMH, KEGG or MetaCyc, so a group may be only a fragment of its pathway.

1. FASm220
   3 H+ + (S)-Methylmalonyl-CoA + 2 NADPH + Arachidic acid -> CO2 + CoA + H2O + 2 NADP+ + Methyl behenic acid  (cytosol)
   Genes: WP_088893686.1

2. FASm240
   3 H+ + (S)-Methylmalonyl-CoA + 2 NADPH + Methyl behenic acid -> CO2 + CoA + H2O + 2 NADP+ + Dimethyl lignoceric acid  (cytosol)
   Genes: WP_088893686.1

3. FASm260
   3 H+ + (S)-Methylmalonyl-CoA + 2 NADPH + Dimethyl lignoceric acid -> CO2 + CoA + H2O + 2 NADP+ + Tri-methyl hexacosanoate  (cytosol)
   Genes: WP_088893686.1

4. FASm280
   3 H+ + (S)-Methylmalonyl-CoA + 2 NADPH + Tri-methyl hexacosanoate -> CO2 + CoA + H2O + 2 NADP+ + Tetra-methyl octacosanoate  (cytosol)
   Genes: WP_088893686.1

5. PDIMAS
   2 H+ + 2 Tetra-methyl octacosanoate + Phthiocerol A -> 2 H2O + Phthiocerol dimycocerosate A (Mtb)  (cytosol)
   Genes: WP_088894029.1

6. GGLUCT2
   5 L Glutamyl L alanine -> L-Alanine + 5-Oxoproline  (cytosol)

7. ARACHTA
   Acyl carrier protein + Arachidyl coenzyme A <-> CoA + Eicosanoyl-ACP (n-C20:0)  (cytosol)

8. PREPTHS
   14 H+ + 2 Malonyl-CoA + 2 (S)-Methylmalonyl-CoA + 10 NADPH + Eicosanoyl-ACP (n-C20:0) -> 2 CO2 + 4 CoA + 5 H2O + 10 NADP+ + Phthiocerol precursor bound ACP  (cytosol)
   Genes: WP_088893685.1 and WP_088893686.1

9. PREPHACPH
   H2O + Phthiocerol precursor bound ACP -> Acyl carrier protein + H+ + Phthiocerol precursor  (cytosol)

10. PHTHDLS
   H+ + Phthiocerol precursor -> CO2 + Phthiodolone  (cytosol)

11. PHTHS
   S-Adenosyl-L-methionine + NADPH + Phthiodolone -> S-Adenosyl-L-homocysteine + NADP+ + Phthiocerol A  (cytosol)

Genes: WP_088893686.1, WP_088894029.1, WP_088893685.1